Tetrahydrofolylpolyglutamate biosynthesis in Polyporus arcularius HHB13444

Class: Cofactor biosynthesis. Proteins placed by automatic annotation (unreviewed entries).

Member: tetrahydrofolate synthase (EC 6.3.2.17). Genes: K466DRAFT_571694 (A0A5C3Q102)
  (6S)-5,6,7,8-tetrahydrofolyl-(gamma-L-Glu)(n) + L-glutamate + ATP = (6S)-5,6,7,8-tetrahydrofolyl-(gamma-L-Glu)(n+1) + ADP + phosphate + H(+) [RHEA:10580]
Other members. Genes: K466DRAFT_660584 (A0A5C3PLW7)
